Glycerolipid metabolism in Bacillus salsus IBRC M10078
Subsystem of EMBL GEMs Bacillus salsus IBRC M10078, a genome-scale metabolic model of Bacillus salsus IBRC M10078. It holds 3 reactions and 5 genes.
The model file names no subsystems; reactions are grouped by the subsystem or pathway that their identifiers have in BiGG, VMH, KEGG or MetaCyc, so a group may be only a fragment of its pathway.

1. Alcohol dehydrogenase  glycerol  NADP, EC 1.1.1.72
   D-Glyceraldehyde + H+ + NADPH → Glycerol + NADP+  (cytosol)
   Genes: WP_090849294.1 or WP_090853941.1

2. Dihydroxyacetone kinase, EC 2.7.1.29
   ATP + Dihydroxyacetone → ADP + Dihydroxyacetone phosphate + H+  (cytosol)
   Genes: WP_090859854.1

3. D-Glyceraldehyde dehydrogenase, EC 1.2.1.3
   D-Glyceraldehyde + H2O + NAD+ → (R)-Glycerate + 2 H+ + NADH  (cytosol)
   Genes: WP_090849378.1 or WP_090850920.1